Organism: Hordeum vulgare

Inferred computationally, by protein orthology, from the curated rice pathway; names of forms and residue numbers follow that pathway's proteins.

Steps (the source gives no order; links and order are inferred where one step's product is used by another):

Step 1. Expression of bZIP23 (ABA-dependent)
Outputs: LOC123401320
Compartment: nucleoplasm
Leads to: step 2

Step 2. Expression of TOC1 (ABA-dependent)
Outputs: LOC123401310
Compartment: nucleoplasm
Activators (+): LOC123401320
Leads to: step 4

Step 3. Expression of Ehd2 (ABA-dependent)
Outputs: LOC123451223
Compartment: nucleoplasm
Leads to: step 4

Step 4. Expression of florigens (ABA-dependent)
Outputs: LOC123409685
Compartment: nucleoplasm
Activators (+): LOC123451223 | LOC123401310

Step 5. Expression of PhyB (ABA-dependent)
Outputs: LOC123448812
Compartment: nucleoplasm
Inhibitors (-): ABA
Where:
  ABA = (+)-abscisate

Participating genes (5): LOC123401310, LOC123401320, LOC123409685, LOC123448812, LOC123451223

Pathway: Drought escape (DE) via ABA-dependent pathway
Plant Reactome R-HVU-9928995

Parent pathway: Mild drought